AGORA2 Paenibacillus senegalimassiliensis CCUG 69869: Cell wall biosynthesis
Organism: Paenibacillus senegalimassiliensis CCUG 69869
65 reactions and 45 genes.
Reactions are grouped by the subsystem they have in other AGORA2 strains.

1. N-Acetyl-D-glucosamine(anhydrous)N-Acetylmuramyl-tripeptide amidase
   N-Acetyl-D-glucosamine(anhydrous)N-Acetylmuramyl-tripeptide + Water → L-alanine-D-glutamate-meso-2,6-diaminoheptanedioate + N-Acetyl-D-glucosamine(anhydrous)N-Acetylmuramic acid  (cytoplasm)
   Genes: BN3279_RS22055 or BN3279_RS18370 or BN3279_RS18005 or BN3279_RS01540 or BN3279_RS10385 or BN3279_RS17995 or BN3279_RS02460 or BN3279_RS21130 or BN3279_RS07595 or BN3279_RS21805

2. N-Acetyl-D-glucosamine(anhydrous)N-Acetylmuramyl-tetrapeptide amidase
   N-Acetyl-D-glucosamine(anhydrous)N-Acetylmuramyl-tetrapeptide + Water → L-alanine-D-glutamate-meso-2,6-diaminoheptanedioate-D-alanine + N-Acetyl-D-glucosamine(anhydrous)N-Acetylmuramic acid  (cytoplasm)
   Genes: BN3279_RS22055 or BN3279_RS18370 or BN3279_RS18005 or BN3279_RS01540 or BN3279_RS10385 or BN3279_RS17995 or BN3279_RS02460 or BN3279_RS21130 or BN3279_RS07595 or BN3279_RS21805

3. N-Acetyl-D-glucosamine(anhydrous)N-Acetylmuramyl-tetrapeptide beta -1,4-N-acetylglucosaminidase
   N-Acetyl-D-glucosamine(anhydrous)N-Acetylmuramyl-tetrapeptide + Water → N-acetyl-D-glucosamine + 1,6-anhydrous-N-Acetylmuramyl-tetrapeptide  (cytoplasm)
   Genes: BN3279_RS16970

4. anhydrous-N-Acetylmuramyl-tetrapeptide amidase
   1,6-anhydrous-N-Acetylmuramyl-tetrapeptide + Water → L-alanine-D-glutamate-meso-2,6-diaminoheptanedioate-D-alanine + 1,6-anhydrous-N-Acetylmuramate  (cytoplasm)
   Genes: BN3279_RS18370 or BN3279_RS18005 or BN3279_RS01540 or BN3279_RS10385 or BN3279_RS22055 or BN3279_RS07595 or BN3279_RS21805 or BN3279_RS17995 or BN3279_RS02460 or BN3279_RS21130

5. anhydrous-N-Acetylmuramyl-tripeptide amidase
   1,6-anhydrous-N-Acetylmuramyl-tripeptide + Water → L-alanine-D-glutamate-meso-2,6-diaminoheptanedioate + 1,6-anhydrous-N-Acetylmuramate  (cytoplasm)
   Genes: BN3279_RS01540 or BN3279_RS18005 or BN3279_RS18370 or BN3279_RS10385 or BN3279_RS22055 or BN3279_RS07595 or BN3279_RS21805 or BN3279_RS17995 or BN3279_RS02460 or BN3279_RS21130

6. CDP-glycerol polyglycerophosphate glycerophosphotransferase
   N-Acetyl-beta-D-mannosaminyl-1,4-N-acetyl-D- glucosaminyldiphosphoundecaprenol + 45 CDPglycerol ⇌ 45 CMP + 45 proton + Prenol-45n teichoic acid  (cytoplasm)

7. D-alanine-polyphosphoribitol ligase
   45 D-alanine + 45 ATP + Prenol-45n teichoic acid → 45 AMP + 45 Water + 45 Diphosphate + Prenol-45n teichoic acid-alanine substituted  (cytoplasm)

8. Teichoic acid D-alanine substituted export
   Peptidoglycan polymer (n-1 subunits) + Prenol-45n teichoic acid-alanine substituted ⇌ glycerol teichoic acid (n=45), linked, D-ala substituted + Undecaprenyl phosphate  (cytoplasm)
   Genes: BN3279_RS03680

9. UDP-N-acetylglucosamine:undecaprenylphosphate N-acetylglucosamine -1-phosphate transferase, EC 2.7.8.33
   UDP-N-acetyl-alpha-D-glucosamine(2-) + Undecaprenyl phosphate → UMP + Undecaprenyl diphospho N-acetyl-glucosamine  (cytoplasm)
   Genes: BN3279_RS12230 or BN3279_RS07640

10. Minor teichoic acid synthesis (n=30)
   Water + 30 UDP-N-acetyl-D-galactosamine(2-) + 30 UDPglucose ⇌ minor teichoic acid (acetylgalactosamine glucose phosphate, n=30) + 30 UDP + 30 UMP  (cytoplasm)

11. phospho-N-acetylmuramoyl-pentapeptide-transferase (gamma-glutamate), EC 2.7.8.13
   UDP-N-acetylmuramoyl-L-alanyl-gamma-D-glutamyl-L-lysyl-D-alanyl-D-alanine + Undecaprenyl phosphate → Undecaprenyl-diphospho-N-acetylmuramoyl-L-alanyl-gamma-D-glutamyl-L-lysyl-D-alanyl-D-alanine + UMP  (cytoplasm)
   Genes: BN3279_RS16015

12. UDP-N-acetylglucosamine-N-acetylmuramyl-(pentapeptide)pyrophosphoryl-undecaprenol N-acetylglucosamine transferase, EC 2.4.1.227
   Undecaprenyl-diphospho-N-acetylmuramoyl-L-alanyl-gamma-D-glutamyl-L-lysyl-D-alanyl-D-alanine + UDP-N-acetyl-alpha-D-glucosamine(2-) → proton + Undecaprenyl-diphospho-N-acetylmuramoyl-(N-acetylglucosamine)-L-alanyl-gamma-D-glutamyl-L-lysyl-D-alanyl-D-alanine + UDP  (cytoplasm)
   Genes: BN3279_RS20880 or BN3279_RS16030

13. glutamine synthetase (uaaGgla), EC 6.3.1.2
   ATP + Ammonium + Undecaprenyl-diphospho-N-acetylmuramoyl-(N-acetylglucosamine)-L-alanyl-gamma-D-glutamyl-L-lysyl-D-alanyl-D-alanine → ADP + proton + hydrogenphosphate + Undecaprenyl-diphospho-N-acetylmuramoyl-(N-acetylglucosamine)-L-alanyl-D-isoglutaminyl-L-lysyl-D-alanyl-D-alanine  (cytoplasm)
   Genes: BN3279_RS18905 or BN3279_RS13810

14. phospho-N-acetylmuramoyl-pentapeptide-transferase (meso-2,6-diaminopimelate), EC 2.7.8.13
   Undecaprenyl phosphate + UDP-N-acetylmuramoyl-L-alanyl-D-glutamyl-meso-2,6-diaminopimeloyl-D-alanyl-D-alanine → Undecaprenyl-diphospho-N-acetylmuramoyl-L-alanyl-D-glutamyl-meso-2,6-diaminopimeloyl-D-alanyl-D-alanine + UMP  (cytoplasm)
   Genes: BN3279_RS16015

15. UDP-N-acetylglucosamine-N-acetylmuramyl-(pentapeptide)pyrophosphoryl-undecaprenol N-acetylglucosamine transferase, EC 2.4.1.227
   UDP-N-acetyl-alpha-D-glucosamine(2-) + Undecaprenyl-diphospho-N-acetylmuramoyl-L-alanyl-D-glutamyl-meso-2,6-diaminopimeloyl-D-alanyl-D-alanine → proton + Undecaprenyl-diphospho-N-acetylmuramoyl-(N-acetylglucosamine)-L-ala-D-glu-meso-2,6-diaminopimeloyl-D-ala-D-ala + UDP  (cytoplasm)
   Genes: BN3279_RS20880 or BN3279_RS16030

16. glutamine synthetase (uaagmda), EC 6.3.1.2
   ATP + Ammonium + Undecaprenyl-diphospho-N-acetylmuramoyl-(N-acetylglucosamine)-L-ala-D-glu-meso-2,6-diaminopimeloyl-D-ala-D-ala → ADP + proton + hydrogenphosphate + Undecaprenyl-diphospho-N-acetylmuramoyl-(N-acetylglucosamine)-L-alanyl-D-glutaminyl-meso-2,6-diaminopimeloyl-D-alanyl-D-alanine  (cytoplasm)
   Genes: BN3279_RS13810 or BN3279_RS18905

17. Peptidoglycan subunit synthesis
   Peptidoglycan polymer (n-1 subunits) + proton + Undecaprenyl-diphospho-N-acetylmuramoyl-(N-acetylglucosamine)-L-ala-D-glu-meso-2,6-diaminopimeloyl-D-ala-D-ala → Peptidoglycan polymer (n subunits) + Carbon dioxide + Undecaprenyl diphosphate  (cytoplasm)
   Genes: BN3279_RS00120 or BN3279_RS16640 or BN3279_RS18875

18. undecaprenyl-diphosphatase, EC 3.6.1.27
   Water + Undecaprenyl diphosphate → proton + hydrogenphosphate + Undecaprenyl phosphate  (cytoplasm)
   Genes: BN3279_RS14025 or BN3279_RS17890 or BN3279_RS04535

19. Teichoic acid glucose substituted export
   Peptidoglycan polymer (n-1 subunits) + Prenol-45n teichoic acid-glucose substituted ⇌ glycerol teichoic acid (n=45), linked, glucose substituted + Undecaprenyl phosphate  (cytoplasm)
   Genes: BN3279_RS03680

20. Teichoic acid unsubstituted export
   Peptidoglycan polymer (n-1 subunits) + Prenol-45n teichoic acid ⇌ glycerol teichoic acid (n=45), linked, unsubstituted + Undecaprenyl phosphate  (cytoplasm)
   Genes: BN3279_RS03680

21. Polyglycerol-phosphate alpha-glucosyltransferase
   Prenol-45n teichoic acid + 45 UDPglucose ⇌ 45 proton + Prenol-45n teichoic acid-glucose substituted + 45 UDP  (cytoplasm)
   Genes: BN3279_RS03580

22. glucosamine-1-phosphate N-acetyltransferase, EC 2.3.1.157
   Acetyl-CoA + D-Glucosamine 1-phosphate → N-Acetyl-D-glucosamine 1-phosphate + Coenzyme A + proton  (cytoplasm)
   Genes: BN3279_RS00515 and BN3279_RS00515

23. glutamine synthetase (uaaAgld), EC 6.3.1.2
   ATP + Ammonium + Undecaprenyl-diphospho-N-acetylmuramoyl-(N-acetylglucosamine)-L-alanyl-D-glutamyl-L-lysyl-D-alanyl-D-alanine → ADP + proton + hydrogenphosphate + Undecaprenyl-diphospho-N-acetylmuramoyl-(N-acetylglucosamine)-L-alanyl-D-glutaminyl-L-lysyl-D-alanyl-D-alanine  (cytoplasm)
   Genes: BN3279_RS18905 or BN3279_RS13810

24. isoheptadecanoyl-UDP-glucosyltransferase (monoglucosyl)
   1,2-Diisoheptadecanoyl-sn-glycerol + UDPglucose ⇌ proton + Monoglucosyl-1,2 diisoheptadecanoylglycerol + UDP  (cytoplasm)
   Genes: BN3279_RS12265 or BN3279_RS13490 or BN3279_RS08395

25. isoheptadecanoyl-UDP-glucosyltransferase (diglucosyl)
   Monoglucosyl-1,2 diisoheptadecanoylglycerol + UDPglucose ⇌ Diglucosyl-1,2 diisoheptadecanoylglycerol + proton + UDP  (cytoplasm)
   Genes: BN3279_RS13490 or BN3279_RS12265 or BN3279_RS08395

26. isopentadecanoyl-UDP-glucosyltransferase (monoglucosyl)
   1,2-Diisopentadecanoyl-sn-glycerol + UDPglucose ⇌ proton + Monoglucosyl-1,2 diisopentadecanoylglycerol + UDP  (cytoplasm)
   Genes: BN3279_RS12265 or BN3279_RS13490 or BN3279_RS08395

27. isopentadecanoyl-UDP-glucosyltransferase (diglucosyl)
   Monoglucosyl-1,2 diisopentadecanoylglycerol + UDPglucose ⇌ Diglucosyl-1,2 diisopentadecanoylglycerol + proton + UDP  (cytoplasm)
   Genes: BN3279_RS13490 or BN3279_RS12265 or BN3279_RS08395

28. isotetradecanoyl-UDP-glucosyltransferase (monoglucosyl)
   1,2-Diisotetradecanoyl-sn-glycerol + UDPglucose ⇌ proton + Monoglucosyl-1,2 diisotetradecanoylglycerol + UDP  (cytoplasm)
   Genes: BN3279_RS08395 or BN3279_RS13490 or BN3279_RS12265

29. isotetradecanoyl-UDP-glucosyltransferase (diglucosyl)
   Monoglucosyl-1,2 diisotetradecanoylglycerol + UDPglucose ⇌ Diglucosyl-1,2 diisotetradecanoylglycerol + proton + UDP  (cytoplasm)
   Genes: BN3279_RS08395 or BN3279_RS13490 or BN3279_RS12265

30. isohexadecanoyl-UDP-glucosyltransferase (monoglucosyl)
   1,2-Diisohexadecanoyl-sn-glycerol + UDPglucose ⇌ proton + Monoglucosyl-1,2 diisohexadecanoylglycerol + UDP  (cytoplasm)
   Genes: BN3279_RS08395 or BN3279_RS13490 or BN3279_RS12265

31. isohexadecanoyl-UDP-glucosyltransferase (diglucosyl)
   Monoglucosyl-1,2 diisohexadecanoylglycerol + UDPglucose ⇌ Diglucosyl-1,2 diisohexadecanoylglycerol + proton + UDP  (cytoplasm)
   Genes: BN3279_RS12265 or BN3279_RS13490 or BN3279_RS08395

32. murein D,D-carboxypeptidase (murein5px4p) (periplasm)
   Water + two disacharide linked murein units, pentapeptide crosslinked tetrapeptide (A2pm->D-ala) (middle of chain) ⇌ D-alanine + two disacharide linked murein units, tetrapeptide corsslinked tetrapeptide (A2pm->D-ala) (middle of chain)  (cytoplasm)
   Genes: BN3279_RS17305 or BN3279_RS00230 or BN3279_RS17395 or BN3279_RS07960

33. murein D,D-carboxypeptidase (murein5p4p) (periplasm)
   Water + two linked disacharide pentapeptide and tetrapeptide murein units (uncrosslinked, middle of chain) ⇌ D-alanine + two linked disacharide tetrapeptide murein units (uncrosslinked, middle of chain)  (cytoplasm)
   Genes: BN3279_RS00230 or BN3279_RS17395 or BN3279_RS07960 or BN3279_RS17305

34. Stearoyl-lipoteichoic acid synthesis n=24 unlinked D-alanine substituted
   24 D-alanine + 24 ATP + Stearoyllipoteichoic acid (n=24), linked, unsubstituted → 24 AMP + 24 Water + 24 Diphosphate + Stearoyllipoteichoic acid (n=24), linked, D-alanine substituted  (cytoplasm)

35. murein D,D-endopeptidase (murein4px4p) (periplasm)
   Water + two disacharide linked murein units, tetrapeptide corsslinked tetrapeptide (A2pm->D-ala) (middle of chain) ⇌ two linked disacharide tetrapeptide murein units (uncrosslinked, middle of chain)  (cytoplasm)
   Genes: BN3279_RS00230 or BN3279_RS17395 or BN3279_RS07960 or BN3279_RS17305

36. murein D,D-endopeptidase (murein4px4px4p) (periplasm)
   Water + three disacharide linked murein units (tetrapeptide crosslinked tetrapeptide (A2pm->D-ala) & tetrapeptide corsslinked tetrapepti... <Preview truncated at 128 characters> ⇌ three disacharide linked murein units (tetrapeptide crosslinked tetrapeptide (A2pm->D-ala), one uncrosslinked tetrapaptide) (mid... <Preview truncated at 128 characters>  (cytoplasm)
   Genes: BN3279_RS17305 or BN3279_RS07960 or BN3279_RS17395 or BN3279_RS00230

37. Myristoyl-UDP-glucosyltransferase monoglucosyl
   1,2-Diacyl-sn-glycerol (ditetradecanoyl, n-C14:0) + UDPglucose ⇌ proton + Monoglucosyl-1,2 dimyristoylglycerol + UDP  (cytoplasm)
   Genes: BN3279_RS13490 or BN3279_RS12265 or BN3279_RS08395

38. Myristoyl-UDP-glucosyltransferase diglucosyl
   Monoglucosyl-1,2 dimyristoylglycerol + UDPglucose ⇌ Diglucosyl-1,2 dimyristoylglycerol + proton + UDP  (cytoplasm)
   Genes: BN3279_RS12265 or BN3279_RS13490 or BN3279_RS08395

39. phosphoglucosamine mutase, EC 5.4.2.10
   D-Glucosamine 1-phosphate ⇌ D-Glucosamine 6-phosphate  (cytoplasm)
   Genes: BN3279_RS07660 or BN3279_RS02245

40. Palmitoyl-UDP-glucosyltransferase monoglucosyl
   1,2-Diacyl-sn-glycerol (dihexadecanoyl, n-C16:0) + UDPglucose ⇌ proton + Monoglucosyl-1,2 dipalmitoylglycerol + UDP  (cytoplasm)
   Genes: BN3279_RS12265 or BN3279_RS13490 or BN3279_RS08395

41. Palmitoyl-UDP-glucosyltransferase diglucosyl
   Monoglucosyl-1,2 dipalmitoylglycerol + UDPglucose ⇌ Diglucosyl-1,2 dipalmitoylglycerol + proton + UDP  (cytoplasm)
   Genes: BN3279_RS08395 or BN3279_RS13490 or BN3279_RS12265

42. Stearoyl-UDP-glucosyltransferase monoglucosyl
   1,2-Diacyl-sn-glycerol (dioctadecanoyl, n-C18:0) + UDPglucose → proton + Monoglucosyl-1,2 distearoylglycerol + UDP  (cytoplasm)
   Genes: BN3279_RS12265 or BN3279_RS13490 or BN3279_RS08395

43. Stearoyl-UDP-glucosyltransferase diglucosyl
   Monoglucosyl-1,2 distearoylglycerol + UDPglucose → Diglucosyl-1,2 distearoylglycerol + proton + UDP  (cytoplasm)
   Genes: BN3279_RS12265 or BN3279_RS13490 or BN3279_RS08395

44. stearoyl-lipoteichoic acid synthesis (n=24), linked, unsubstituted, EC 2.7.8.12
   24 CDPglycerol + Diglucosyl-1,2 distearoylglycerol ⇌ 24 CMP + 24 proton + Stearoyllipoteichoic acid (n=24), linked, unsubstituted  (cytoplasm)

45. Stearoyl-lipoteichoic acsd synthesis n=24 linked glucose substituted
   Stearoyllipoteichoic acid (n=24), linked, unsubstituted + 24 UDPglucose ⇌ 24 proton + Stearoyllipoteichoic acid (n=24), linked, glucose substituted + 24 UDP  (cytoplasm)
   Genes: BN3279_RS03580

46. stearoyl-lipoteichoic acid synthesis (n=24), linked, N-acetylglucosamine substituted, EC 2.7.8.-
   Stearoyllipoteichoic acid (n=24), linked, unsubstituted + 24 UDP-N-acetyl-alpha-D-glucosamine(2-) ⇌ 24 proton + Stearoyllipoteichoic acid (n=24), linked, N-acetyl-D-glucosamine + 24 UDP  (cytoplasm)
   Genes: BN3279_RS07640 or BN3279_RS12230

47. DTDP-4-Dehydrorhamnose 3, 5-Epimerase, EC 5.1.3.13
   dTDP-4-dehydro-6-deoxy-alpha-D-glucose(2-) → dTDP-4-dehydro-6-deoxy-L-mannose(2-)  (cytoplasm)
   Genes: BN3279_RS03700

48. dTDP-6-deoxy-L-mannose:NADP+ 4-oxidoreductase
   GDP-L-rhamnose + Nicotinamide adenine dinucleotide phosphate ⇌ GDP-4-oxo-L-rhamnose + proton + Nicotinamide adenine dinucleotide phosphate - reduced  (cytoplasm)
   Genes: BN3279_RS03710 or BN3279_RS05235

49. Myristoyl-lipoteichoic acid synthesis n=24 linked glucose substituted
   Myristoyllipoteichoic acid (n=24), linked, unsubstituted + 24 UDPglucose ⇌ 24 proton + Myristoyllipoteichoic acid (n=24), linked, glucose substituted + 24 UDP  (cytoplasm)
   Genes: BN3279_RS03580

50. Palmitoyl-lipoteichoic acid synthesis n=24 linked glucose substituted
   Palmitoyllipoteichoic acid (n=24), linked, unsubstituted + 24 UDPglucose ⇌ 24 proton + Palmitoyllipoteichoic acid (n=24), linked, glucose substituted + 24 UDP  (cytoplasm)
   Genes: BN3279_RS03580

51. Isotetradecanoyl-lipoteichoic acid synthesis n=24 linked glucose substituted
   Isotetradecanoyllipoteichoic acid (n=24), linked, unsubstituted + 24 UDPglucose ⇌ 24 proton + Isotetradecanoyllipoteichoic acid (n=24), linked, glucose substituted + 24 UDP  (cytoplasm)
   Genes: BN3279_RS03580

52. Isohexadecanoyl-lipoteichoic acid synthesis n=24 linked glucose substituted
   Isohexadecanoyllipoteichoic acid (n=24), linked, unsubstituted + 24 UDPglucose ⇌ 24 proton + Isohexadecanoyllipoteichoic acid (n=24), linked, glucose substituted + 24 UDP  (cytoplasm)
   Genes: BN3279_RS03580

53. myristoyl-lipoteichoic acid synthesis (n=24), linked, N-acetylglucosamine substituted, EC 2.7.8.-
   Myristoyllipoteichoic acid (n=24), linked, unsubstituted + 24 UDP-N-acetyl-alpha-D-glucosamine(2-) ⇌ 24 proton + Myristoyllipoteichoic acid (n=24), linked, N-acetyl-D-glucosamine + 24 UDP  (cytoplasm)
   Genes: BN3279_RS07640 or BN3279_RS12230

54. palmitoyl-lipoteichoic acid synthesis (n=24), linked, N-acetylglucosamine substituted, EC 2.7.8.-
   Palmitoyllipoteichoic acid (n=24), linked, unsubstituted + 24 UDP-N-acetyl-alpha-D-glucosamine(2-) ⇌ 24 proton + Palmitoyllipoteichoic acid (n=24), linked, N-acetyl-D-glucosamine + 24 UDP  (cytoplasm)
   Genes: BN3279_RS07640 or BN3279_RS12230

55. anteisopentadecanoyl-lipoteichoic acid synthesis (n=24), linked, N-acetylglucosamine substituted, EC 2.7.8.-
   Anteisopentadecanoyllipoteichoic acid (n=24), linked, unsubstituted + 24 UDP-N-acetyl-alpha-D-glucosamine(2-) ⇌ Anteisopentadecanoyllipoteichoic acid (n=24), linked, N-acetyl-D-glucosamine + 24 proton + 24 UDP  (cytoplasm)
   Genes: BN3279_RS12230 or BN3279_RS07640

56. isotetradecanoyl-lipoteichoic acid synthesis (n=24), linked, N-acetylglucosamine substituted, EC 2.7.8.-
   Isotetradecanoyllipoteichoic acid (n=24), linked, unsubstituted + 24 UDP-N-acetyl-alpha-D-glucosamine(2-) ⇌ 24 proton + Isotetradecanoyllipoteichoic acid (n=24), linked, N-acetyl-D-glucosamine + 24 UDP  (cytoplasm)
   Genes: BN3279_RS07640 or BN3279_RS12230

57. isopentadecanoyl-lipoteichoic acid synthesis (n=24), linked, N-acetylglucosamine substituted, EC 2.7.8.-
   Isopentadecanoyllipoteichoic acid (n=24), linked, unsubstituted + 24 UDP-N-acetyl-alpha-D-glucosamine(2-) ⇌ 24 proton + Isopentadecanoyllipoteichoic acid (n=24), linked, N-acetyl-D-glucosamine + 24 UDP  (cytoplasm)
   Genes: BN3279_RS12230 or BN3279_RS07640

58. isohexadecanoyl-lipoteichoic acid synthesis (n=24), linked, N-acetylglucosamine substituted, EC 2.7.8.-
   Isohexadecanoyllipoteichoic acid (n=24), linked, unsubstituted + 24 UDP-N-acetyl-alpha-D-glucosamine(2-) ⇌ 24 proton + Isohexadecanoyllipoteichoic acid (n=24), linked, N-acetyl-D-glucosamine + 24 UDP  (cytoplasm)
   Genes: BN3279_RS07640 or BN3279_RS12230

59. UDP-N-acetylmuramoyl-L-alanyl-D-glutamyl-L-lysine:alanyl-D-alanine
   D-Alanyl-D-alanine + ATP + UDP-N-acetylmuramoyl-L-alanyl-gamma-D-glutamyl-L-lysine ⇌ ADP + proton + hydrogenphosphate + UDP-N-acetylmuramoyl-L-alanyl-gamma-D-glutamyl-L-lysyl-D-alanyl-D-alanine  (cytoplasm)
   Genes: BN3279_RS16010

60. UDP-N-acetylenolpyruvoylglucosamine reductase, EC 1.1.1.158
   proton + Nicotinamide adenine dinucleotide phosphate - reduced + UDP-N-acetyl-3-O-(1-carboxyvinyl)-D-glucosamine → Nicotinamide adenine dinucleotide phosphate + UDP-N-acetylmuramate  (cytoplasm)
   Genes: BN3279_RS16035

61. UDP-N-acetylmuramoyl-L-alanine synthetase, EC 6.3.2.8
   L-alanine + ATP + UDP-N-acetylmuramate → ADP + proton + hydrogenphosphate + UDP-N-acetylmuramoyl-L-alanine  (cytoplasm)
   Genes: BN3279_RS05665

62. UDP-N-acetylmuramoyl-L-alanyl-D-glutamate synthetase, EC 6.3.2.9
   ATP + D-Glutamate + UDP-N-acetylmuramoyl-L-alanine → ADP + proton + hydrogenphosphate + UDP-N-acetylmuramoyl-L-alanyl-D-glutamate  (cytoplasm)
   Genes: BN3279_RS16020

63. UDP-N-acetylmuramoyl-L-alanyl-D-glutamyl-meso-2,6-diaminopimelate synthetase, EC 6.3.2.13
   meso-2,6-Diaminoheptanedioate + ATP + UDP-N-acetylmuramoyl-L-alanyl-D-glutamate → ADP + proton + hydrogenphosphate + UDP-N-acetylmuramoyl-L-alanyl-D-gamma-glutamyl-meso-2,6-diaminopimelate  (cytoplasm)
   Genes: BN3279_RS16005

64. UDP-N-acetylmuramoyl-L-alanyl-D-glutamyl-meso-2,6-diaminopimeloyl-D-alanyl-D-alanine synthetase, EC 6.3.2.15
   D-Alanyl-D-alanine + ATP + UDP-N-acetylmuramoyl-L-alanyl-D-gamma-glutamyl-meso-2,6-diaminopimelate → ADP + proton + hydrogenphosphate + UDP-N-acetylmuramoyl-L-alanyl-D-glutamyl-meso-2,6-diaminopimeloyl-D-alanyl-D-alanine  (cytoplasm)
   Genes: BN3279_RS16010

65. URFGTT, EC 2.1.1.-
   2-Octaprenyl-6-methoxy-1,4-benzoquinone + S-Adenosyl-L-methionine → 2-Octaprenyl-3-methyl-6-methoxy-1,4-benzoquinone + S-Adenosyl-L-homocysteine + proton  (cytoplasm)
   Genes: BN3279_RS17580